L-methionine biosynthesis via de novo pathway in Anaerovirgula multivorans

Class: Amino-acid biosynthesis. Proteins placed by automatic annotation (unreviewed entries).

Sub-pathway: L-homoserine from L-aspartate
Step 1 of 3: aspartate kinase (EC 2.7.2.4). Genes: SAMN05446037_100224 (A0A239AGE4), SAMN05446037_100345 (A0A239B7D8), SAMN05446037_102271 (A0A239HME2)
  L-aspartate + ATP = 4-phospho-L-aspartate + ADP [RHEA:23776]
Step 2 of 3: aspartate-semialdehyde dehydrogenase (EC 1.2.1.11). Genes: asd (SAMN05446037_100349, A0A239B911)
  L-aspartate 4-semialdehyde + phosphate + NADP(+) = 4-phospho-L-aspartate + NADPH + H(+) [RHEA:24284]
Step 3 of 3: homoserine dehydrogenase (EC 1.1.1.3). Genes: SAMN05446037_10075 (A0A239D6M1), SAMN05446037_10214 (A0A239HBM4), SAMN05446037_103227 (A0A239J0Y8)
  L-homoserine + NADP(+) = L-aspartate 4-semialdehyde + NADPH + H(+) [RHEA:15761]

Sub-pathway: L-methionine from L-homocysteine (MetH route)
Step 1 of 1: methionine synthase (EC 2.1.1.13). Genes: SAMN05446037_1003211 (A0A239BFI4)
  (6S)-5-methyl-5,6,7,8-tetrahydrofolate + L-homocysteine = (6S)-5,6,7,8-tetrahydrofolate + L-methionine [RHEA:11172]

Sub-pathway: O-acetyl-L-homoserine from L-homoserine
Step 1 of 1: homoserine O-acetyltransferase (EC 2.3.1.31). Genes: metAA (SAMN05446037_101347, A0A239FLA6)
  L-homoserine + acetyl-CoA = O-acetyl-L-homoserine + CoA [RHEA:13701]
